Nicotinate and nicotinamide metabolism - Psychrobacter cryohalolentis
KEGG pathway pcr00760
Organism: Psychrobacter cryohalolentis (Prokaryotes > Bacteria > other Gammaproteobacteria > Psychrobacter)
The steps and any description are KEGG's general ones. This genome's genes are matched to them by orthology.
Class: Metabolism > Metabolism of cofactors and vitamins

NAD biosynthesis, aspartate => quinolinate => NAD (module M00115, complete in this genome)
1. L-Aspartate => Iminoaspartate. L-Aspartate + Oxygen <=> Iminoaspartate + Hydrogen peroxide (R00481, EC 1.4.3.16). Catalysed by L-aspartate oxidase: Pcryo_0599. Alternatively: L-Aspartate + NAD+ <=> Iminoaspartate + NADH + H+ (R07410, EC 1.4.1.21). Catalysed by aspartate dehydrogenase: Pcryo_1256. Alternatively: L-Aspartate + NADP+ <=> Iminoaspartate + NADPH + H+ (R07407, EC 1.4.1.21). Catalysed by aspartate dehydrogenase: Pcryo_1256.
2. Iminoaspartate => Quinolinate. Quinolinate + 2 H2O + Orthophosphate <=> Iminoaspartate + Glycerone phosphate (R04292, EC 2.5.1.72). Catalysed by quinolinate synthase: Pcryo_0600.
3. Quinolinate => Nicotinate D-ribonucleotide. Nicotinate D-ribonucleotide + Diphosphate + CO2 <=> Quinolinate + 5-Phospho-alpha-D-ribose 1-diphosphate (R03348, EC 2.4.2.19). Catalysed by nicotinate-nucleotide pyrophosphorylase (carboxylating): Pcryo_0602.
4. Nicotinate D-ribonucleotide <=> Deamino-NAD+. ATP + Nicotinate D-ribonucleotide <=> Diphosphate + Deamino-NAD+ (R03005, EC 2.7.7.1, 2.7.7.18). Catalysed by nicotinate-nucleotide adenylyltransferase: Pcryo_0215; HTH-type transcriptional regulator, transcriptional repressor of NAD biosynthesis genes: Pcryo_2058; bifunctional NMN adenylyltransferase/nudix hydrolase: Pcryo_2204.
5. Deamino-NAD+ => NAD+. ATP + Deamino-NAD+ + L-Glutamine + H2O <=> AMP + Diphosphate + NAD+ + L-Glutamate (R00257, EC 6.3.5.1). Catalysed by NAD+ synthase (glutamine-hydrolysing): Pcryo_0296.

Further reactions
- Succinate semialdehyde => Succinate. Succinate semialdehyde + NAD+ + H2O <=> Succinate + NADH + H+ (R00713, EC 1.2.1.16). Catalysed by succinate-semialdehyde dehydrogenase / glutarate-semialdehyde dehydrogenase: Pcryo_0818, Pcryo_0821, Pcryo_1858.
- Succinate semialdehyde => Succinate. Succinate semialdehyde + NADP+ + H2O <=> Succinate + NADPH + H+ (R00714, EC 1.2.1.16, 1.2.1.79). Catalysed by succinate-semialdehyde dehydrogenase / glutarate-semialdehyde dehydrogenase: Pcryo_0818, Pcryo_0821, Pcryo_1858.
- Nicotinate D-ribonucleotide <=> Nicotinate. Nicotinate D-ribonucleotide + Diphosphate + ADP + Orthophosphate <=> Nicotinate + 5-Phospho-alpha-D-ribose 1-diphosphate + ATP + H2O + H+ (R01724, EC 6.3.4.21). Catalysed by nicotinate phosphoribosyltransferase: Pcryo_1089.
- Nicotinate D-ribonucleotide => Nicotinate D-ribonucleoside. Nicotinate D-ribonucleotide + H2O <=> Nicotinate D-ribonucleoside + Orthophosphate (R03346, EC 3.1.3.5). Catalysed by 5'-nucleotidase: Pcryo_2257; 5'/3'-nucleotidase: Pcryo_0660.
- Deamino-NAD+ => Nicotinate D-ribonucleotide. Deamino-NAD+ + H2O <=> AMP + Nicotinate D-ribonucleotide (R03004, EC 3.6.1.22, 3.6.1.9). Catalysed by NAD+ diphosphatase: Pcryo_0853; nucleoside triphosphate diphosphatase: Pcryo_0121.
- NAD+ => Nicotinamide D-ribonucleotide. NAD+ + H2O <=> AMP + Nicotinamide D-ribonucleotide (R00103, EC 3.6.1.22, 3.6.1.9). Catalysed by NAD+ diphosphatase: Pcryo_0853; nucleoside triphosphate diphosphatase: Pcryo_0121.
- Nicotinamide D-ribonucleotide <=> NAD+. ATP + Nicotinamide D-ribonucleotide <=> Diphosphate + NAD+ (R00137, EC 2.7.7.1, 2.7.7.18). Catalysed by nicotinate-nucleotide adenylyltransferase: Pcryo_0215; HTH-type transcriptional regulator, transcriptional repressor of NAD biosynthesis genes: Pcryo_2058; bifunctional NMN adenylyltransferase/nudix hydrolase: Pcryo_2204.
- NAD+ => NADP+. ATP + NAD+ <=> ADP + NADP+ (R00104, EC 2.7.1.23). Catalysed by NAD+ kinase: Pcryo_1643.
- NAD+ <=> NADP+. NADPH + NAD+ <=> NADP+ + NADH (R00112, EC 1.6.1.1). Catalysed by NAD(P) transhydrogenase: Pcryo_1036.
- NAD+ => Nicotinamide. NAD+ + Histone N6-acetyl-L-lysine + H2O <=> Nicotinamide + Histone-L-lysine + O-Acetyl-ADP-ribose + H+ (R10633, EC 2.3.1.286). Catalysed by NAD-dependent protein deacetylase/lipoamidase: Pcryo_0457.
- NAD+ => Nicotinamide. NAD+ + Protein N6-acetyl-L-lysine + H2O <=> Nicotinamide + Protein lysine + O-Acetyl-ADP-ribose + H+ (R10634, EC 2.3.1.286). Catalysed by NAD-dependent protein deacetylase/lipoamidase: Pcryo_0457.
- NAD+ <=> NADP+. NADPH + NAD+ + H+ <=> NADP+ + NADH + H+ (R13176, EC 7.1.1.1). Catalysed by proton-translocating NAD(P)+ transhydrogenase subunit alpha: Pcryo_0543, Pcryo_0544; proton-translocating NAD(P)+ transhydrogenase subunit beta: Pcryo_0545.
- Nicotinamide D-ribonucleotide <=> Nicotinamide. Nicotinamide D-ribonucleotide + Diphosphate <=> Nicotinamide + 5-Phospho-alpha-D-ribose 1-diphosphate (R01271, EC 2.4.2.12). Catalysed by nicotinamide phosphoribosyltransferase: Pcryo_2205.
- Nicotinamide D-ribonucleotide => Nicotinate D-ribonucleotide. Nicotinamide D-ribonucleotide + H2O <=> Nicotinate D-ribonucleotide + Ammonia (R02322, EC 3.5.1.42). Catalysed by nicotinamide-nucleotide amidase: Pcryo_2475.
- Nicotinamide D-ribonucleotide => Nicotinamide-beta-riboside. Nicotinamide D-ribonucleotide + H2O <=> Nicotinamide-beta-riboside + Orthophosphate (R02323, EC 3.1.3.5). Catalysed by 5'-nucleotidase: Pcryo_2257; 5'/3'-nucleotidase: Pcryo_0660.
- Nicotinamide-beta-riboside => Nicotinamide D-ribonucleotide. ATP + Nicotinamide-beta-riboside <=> ADP + Nicotinamide D-ribonucleotide (R02324, EC 2.7.1.22). Catalysed by HTH-type transcriptional regulator, transcriptional repressor of NAD biosynthesis genes: Pcryo_2058.

Modules complete in this genome
- NAD biosynthesis, aspartate => quinolinate => NAD (M00115)
